A KEGG organism pathway
Organism: Streptomyces caniscabiei (Prokaryotes > Bacteria > Actinomycetota > Streptomyces)
Genes are placed on KEGG's reference pathway by orthology. The organism may not use every step.

Genes:
IHE65_13555: MraY family glycosyltransferase [K02851; EC 2.7.8.33, 2.7.8.35]
IHE65_20560: MraY family glycosyltransferase [K02851; EC 2.7.8.33, 2.7.8.35]

Name of this pathway: O-Antigen repeat unit biosynthesis - Streptomyces caniscabiei
KEGG pathway scae00542
Class: Metabolism > Glycan biosynthesis and metabolism
